A KEGG organism pathway
Organism: Pasteurella aerogenes (Prokaryotes > Bacteria > other Gammaproteobacteria > unclassified Pasteurellaceae)
Derived from the reference map by orthology, which does not show that the pathway is active here.

Genes:
- secD (NCTC13378_01104): preprotein translocase subunit SecD [K03072]
- secF (NCTC13378_01105): preprotein translocase subunit SecF [K03074]
- secE (NCTC13378_02070): preprotein translocase subunit SecE [K03073]
- secG (NCTC13378_00516): protein-export membrane protein SecG [K03075]
- secY (NCTC13378_01809): Preprotein translocase subunit SecY [K03076]
- yajC (NCTC13378_01103): membrane protein [K03210]
- yidC (NCTC13378_02195): YidC/Oxa1 family membrane protein insertase [K03217]
- secA (NCTC13378_00123): protein translocase subunit SecA [K03070; EC 7.4.2.8]
- ftsY (NCTC13378_00253): cell division protein FtsY [K03110]
- secB (NCTC13378_01626): protein-export protein SecB [K03071]
- ffh (NCTC13378_01781): signal recognition particle protein [K03106; EC 3.6.5.4]
- tatA (NCTC13378_00030): twin arginine translocase protein [K03116]
- tatB (NCTC13378_00031): Sec-independent protein translocase protein TatB [K03117]
- tatC (NCTC13378_00032): Sec-independent protein translocase protein TatC [K03118]

Name of this pathway: Bacterial secretion system - Pasteurella aerogenes
KEGG pathway paet03070
Class: Environmental Information Processing > Membrane transport
